# RNA biosynthesis > organelle machinery > RNA polymerase activities > plastid-encoded RNA polymerase (PEP) complex > regulatory co-factor components > component TAC17

Organism: Oryza brachyantha
Source: MapMan bin assignment (PLAZA 5.0)

Genes assigned to this bin (2):
- OB02G42910
- OB04G30920

Identifier: 15.6.1.2.3.7
Parent bin: RNA biosynthesis > organelle machinery > RNA polymerase activities > plastid-encoded RNA polymerase (PEP) complex > regulatory co-factor components
